Isoprenoid biosynthesis in Litorilituus sediminis JCM 17549

Genome GCF_004295665.1 (Gammaproteobacteria); 9 of 18 orthologous groups present.

- GlpA, Glycerol-3-phosphate dehydrogenase (COG0578; EC 1.1.5.3): EMK97_RS06515 (WP_130600528.1, 573 aa)
  a quinone + sn-glycerol 3-phosphate = dihydroxyacetone phosphate + a quinol
- GpsA, Glycerol-3-phosphate dehydrogenase (COG0240; EC 1.1.1.94): EMK97_RS13420 (WP_130603000.1, 334 aa)
  (1) sn-glycerol 3-phosphate + NAD(+) = dihydroxyacetone phosphate + NADH + H(+). (2) sn-glycerol 3-phosphate + NADP(+) = dihydroxyacetone phosphate + NADPH + H(+)
- Dxr, 1-deoxy-D-xylulose 5-phosphate reductoisomerase (COG0743; EC 1.1.1.267): EMK97_RS05090 (WP_130600022.1, 410 aa)
  2-C-methyl-D-erythritol 4-phosphate + NADP(+) = 1-deoxy-D-xylulose 5-phosphate + NADPH + H(+)
- IspA, Geranylgeranyl pyrophosphate synthase (COG0142; EC 2.5.1.10): EMK97_RS15150 (WP_130604509.1, 323 aa), EMK97_RS15765 (WP_130603747.1, 296 aa)
  isopentenyl diphosphate + (2E)-geranyl diphosphate = (2E,6E)-farnesyl diphosphate + diphosphate
- IspD, 2-C-methyl-D-erythritol 4-phosphate cytidylyltransferase (COG1211; EC 2.7.7.60): EMK97_RS06930 (WP_246028935.1, 229 aa)
  2-C-methyl-D-erythritol 4-phosphate + CTP + H(+) = 4-CDP-2-C-methyl-D-erythritol + diphosphate
- IspE, 4-diphosphocytidyl-2-C-methyl-D-erythritol 2-phosphate synthase (COG1947; EC 2.7.1.148): EMK97_RS18475 (WP_130604232.1, 295 aa)
  4-CDP-2-C-methyl-D-erythritol + ATP = 4-CDP-2-C-methyl-D-erythritol 2-phosphate + ADP + H(+)
- IspF, 2-C-methyl-D-erythritol 2,4-cyclodiphosphate synthase (COG0245; EC 4.6.1.12): EMK97_RS06925 (WP_130600676.1, 170 aa)
  4-CDP-2-C-methyl-D-erythritol 2-phosphate = 2-C-methyl-D-erythritol 2,4-cyclic diphosphate + CMP
- IspG, 4-hydroxy-3-methylbut-2-enyl diphosphate synthase IspG/GcpE (COG0821; EC 1.17.7.1;EC 1.17.7.3): EMK97_RS08235 (WP_130601126.1, 372 aa)
  (2E)-4-hydroxy-3-methylbut-2-enyl diphosphate + 2 oxidized [2Fe-2S]-[ferredoxin] + H2O = 2-C-methyl-D-erythritol 2,4-cyclic diphosphate + 2 reduced [2Fe-2S]-[ferredoxin] + H(+); (2E)-4-hydroxy-3-methylbut-2-enyl diphosphate + oxidized [flavodoxin] + H2O + 2 H(+) = 2-C-methyl-D-erythritol 2,4-cyclic diphosphate + reduced [flavodoxin]
- IspH, 4-Hydroxy-3-methylbut-2-enyl diphosphate reductase IspH (COG0761; EC 1.17.7.4): EMK97_RS06245 (WP_130600434.1, 309 aa)
  (1) isopentenyl diphosphate + 2 oxidized [2Fe-2S]-[ferredoxin] + H2O = (2E)-4-hydroxy-3-methylbut-2-enyl diphosphate + 2 reduced [2Fe-2S]-[ferredoxin] + 2 H(+). (2) dimethylallyl diphosphate + 2 oxidized [2Fe-2S]-[ferredoxin] + H2O = (2E)-4-hydroxy-3-methylbut-2-enyl diphosphate + 2 reduced [2Fe-2S]-[ferredoxin] + 2 H(+)
Not found in this genome: DAK1 (COG2376), GldA (COG0371), PksG (COG3425), HMG1 (COG1257), ERG12 (COG1577), ERG8 (COG3890), MVD1 (COG3407), Idi (COG1443), LldD (COG1304)
